A KEGG organism pathway
Organism: Halocella sp. SP3-1 (Prokaryotes > Bacteria > Clostridia > Halocella)
Derived from the reference map by orthology, which does not show that the pathway is active here.

[Genes]
* fliE (D7D81_05205): flagellar hook-basal body complex protein FliE [K02408]
* fliF (D7D81_05210): flagellar M-ring protein FliF [K02409]
* fliG (D7D81_05215): flagellar motor switch protein FliG [K02410]
* D7D81_05220: hypothetical protein [K02411]
* fliI (D7D81_05225): flagellar protein export ATPase FliI [K02412; EC 7.4.2.8]
* fliJ (D7D81_05230): flagellar export protein FliJ [K02413]
* D7D81_05240: hypothetical protein [K02414]
* D7D81_05275: flagellar basal body-associated protein FliL [K02415]
* fliM (D7D81_05280): flagellar motor switch protein FliM [K02416]
* fliY (D7D81_05285): flagellar motor switch phosphatase FliY [K02417]
* fliO (D7D81_05290): flagellar biosynthetic protein FliO [K02418]
* fliP (D7D81_05295): flagellar biosynthetic protein FliP [K02419]
* fliQ (D7D81_05300): flagellar biosynthetic protein FliQ [K02420]
* fliR (D7D81_05305): flagellar type III secretion system protein FliR [K02421]
* flhB (D7D81_05310): flagellar biosynthesis protein FlhB [K02401]
* flgA (D7D81_05375): flagella basal body P-ring formation protein FlgA [K02386]
* flgB (D7D81_05195): flagellar basal body rod protein FlgB [K02387]
* flgC (D7D81_05200): flagellar basal body rod protein FlgC [K02388]
* D7D81_05245: flagellar hook capping protein [K02389]
* D7D81_15525: hypothetical protein [K02389]
* D7D81_05255: flagellar hook protein FlgE [K02390]
* D7D81_15515: flagellar hook protein FlgE [K02390]
* flgF (D7D81_05365): flagellar basal-body rod protein FlgF [K02391]
* flgG (D7D81_05370): flagellar basal-body rod protein FlgG [K02392]
* D7D81_05380: flagellar basal body L-ring protein FlgH [K02393]
* D7D81_05385: flagellar basal body P-ring protein FlgI [K02394]
* flgK (D7D81_05015): flagellar hook-associated protein FlgK [K02396]
* flgK (D7D81_15545): flagellar hook-associated protein FlgK [K02396]
* flgL (D7D81_05020): flagellar hook-associated protein 3 [K02397]
* flgL (D7D81_15540): flagellar hook-associated protein 3 [K02397]
* D7D81_05040: flagellin [K02406]
* D7D81_05050: flagellin [K02406]
* D7D81_15510: flagellin [K02406]
* D7D81_05045: hypothetical protein [K02407]
* D7D81_15500: flagellar hook protein [K02407]
* fliS (D7D81_04995): flagellar export chaperone FliS [K02422]
* fliS (D7D81_15490): flagellar export chaperone FliS [K02422]
* D7D81_05265: motility protein A [K02556]
* D7D81_05270: flagellar motor protein MotB [K02557]
* flgM (D7D81_04985): flagellar biosynthesis anti-sigma factor FlgM [K02398]
* rpoD (D7D81_10750): RNA polymerase sigma factor RpoD [K03086]
* rpoD (D7D81_15425): RNA polymerase sigma factor RpoD [K03086]
* rpoN (D7D81_05730): RNA polymerase sigma-54 factor [K03092]
* D7D81_05340: FliA/WhiG family RNA polymerase sigma factor [K02405]

The pathway described above: Flagellar assembly - Halocella sp. SP3-1
KEGG pathway hals02040
Class: Cellular Processes > Cell motility

[Related pathways]
* Bacterial chemotaxis; Bacterial secretion system
